MapMan bin: RNA processing > messenger ribonucleoparticle (mRNP) export > mRNP remodeling
Species: Magnolia biondii
Database: MapMan bin assignment (PLAZA 5.0)
Identifier: 16.10.3
Parent bin: RNA processing > messenger ribonucleoparticle (mRNP) export
Child terms with annotated genes: RNA processing > messenger ribonucleoparticle (mRNP) export > mRNP remodeling > LOS4 helicase-regulatory factor (GLE1) (1); RNA processing > messenger ribonucleoparticle (mRNP) export > mRNP remodeling > regulatory factor (LNO1) (1)

RNA processing > messenger ribonucleoparticle (mRNP) export > mRNP remodeling > LOS4 helicase-regulatory factor (GLE1) (1):
MBI04_g13681_MAGBIO

RNA processing > messenger ribonucleoparticle (mRNP) export > mRNP remodeling > regulatory factor (LNO1) (1):
MBI04_g11451_MAGBIO
